Thiamine metabolism - Neisseria lactamica
KEGG pathway nla00730
Organism: Neisseria lactamica (Prokaryotes > Bacteria > Betaproteobacteria > Neisseria)
The steps and any description are KEGG's general ones. This genome's genes are matched to them by orthology.
Class: Metabolism > Metabolism of cofactors and vitamins

[Thiamine biosynthesis, prokaryotes, AIR (+ DXP/glycine) => TMP/TPP (module M00895, partly present)]
1) Sulfur-carrier protein => Adenylyl-[sulfur-carrier protein]. Reaction R07459. No gene is listed for this step.
2) Adenylyl-[sulfur-carrier protein] => Thiocarboxy-[sulfur-carrier protein]. Reaction R07461. No gene is listed for this step.
3) New starting compound: Glycine => Iminoglycine. Glycine + Oxygen <=> Iminoglycine + Hydrogen peroxide (R07463, EC 1.4.3.19). Catalysed by glycine oxidase: NLA_2520.
4) 1-Deoxy-D-xylulose 5-phosphate + Iminoglycine + Thiocarboxy-[sulfur-carrier protein] => 2-[(2R,5Z)-2-Carboxy-4-methylthiazol-5(2H)-ylidene]ethyl phosphate. 1-Deoxy-D-xylulose 5-phosphate + Iminoglycine + Thiocarboxy-[sulfur-carrier protein] <=> 2-[(2R,5Z)-2-Carboxy-4-methylthiazol-5(2H)-ylidene]ethyl phosphate + Sulfur-carrier protein + 2 H2O (R10247, EC 2.8.1.10). Catalysed by thiazole synthase: thiG (NLA_2490).
5) 2-[(2R,5Z)-2-Carboxy-4-methylthiazol-5(2H)-ylidene]ethyl phosphate => 2-(2-Carboxy-4-methylthiazol-5-yl)ethyl phosphate. Reaction R09977. No gene is listed for this step.
6) New starting compound: Aminoimidazole ribotide => 4-Amino-2-methyl-5-(phosphooxymethyl)pyrimidine. Aminoimidazole ribotide + S-Adenosyl-L-methionine <=> 4-Amino-2-methyl-5-(phosphooxymethyl)pyrimidine + 5'-Deoxyadenosine + L-Methionine + Formate + CO (R03472, EC 4.1.99.17). Catalysed by phosphomethylpyrimidine synthase: thiC (NLA_3430).
7) 4-Amino-2-methyl-5-(phosphooxymethyl)pyrimidine => 4-Amino-5-hydroxymethyl-2-methylpyrimidine diphosphate. ATP + 4-Amino-2-methyl-5-(phosphooxymethyl)pyrimidine <=> ADP + 4-Amino-5-hydroxymethyl-2-methylpyrimidine diphosphate (R04509, EC 2.7.4.7). Catalysed by hydroxymethylpyrimidine/phosphomethylpyrimidine kinase: thiD (NLA_6550).
8) 4-Amino-5-hydroxymethyl-2-methylpyrimidine diphosphate + 2-(2-Carboxy-4-methylthiazol-5-yl)ethyl phosphate => Thiamin monophosphate. 4-Amino-5-hydroxymethyl-2-methylpyrimidine diphosphate + 2-(2-Carboxy-4-methylthiazol-5-yl)ethyl phosphate <=> Thiamin monophosphate + Diphosphate + CO2 (R10712, EC 2.5.1.3). Catalysed by thiamine-phosphate pyrophosphorylase: thiE (NLA_2510).
9) Thiamin monophosphate => Thiamin diphosphate. ATP + Thiamin monophosphate <=> ADP + Thiamin diphosphate (R00617, EC 2.7.4.16). Catalysed by thiamine-monophosphate kinase: thiL (NLA_4390).

[Thiamine salvage pathway, HMP/HET => TMP (module M00899, partly present)]
1) 5-(2-Hydroxyethyl)-4-methylthiazole => 4-Methyl-5-(2-phosphooxyethyl)thiazole. Reaction R04448. No gene is listed for this step.
2) New starting compound: 4-Amino-5-hydroxymethyl-2-methylpyrimidine => 4-Amino-2-methyl-5-(phosphooxymethyl)pyrimidine. ATP + 4-Amino-5-hydroxymethyl-2-methylpyrimidine <=> ADP + 4-Amino-2-methyl-5-(phosphooxymethyl)pyrimidine (R03471, EC 2.7.1.49). Catalysed by hydroxymethylpyrimidine/phosphomethylpyrimidine kinase: thiD.
3) 4-Amino-2-methyl-5-(phosphooxymethyl)pyrimidine => 4-Amino-5-hydroxymethyl-2-methylpyrimidine diphosphate. Reaction R04509 (thiD), as in step 7 of module M00895.
4) 4-Amino-5-hydroxymethyl-2-methylpyrimidine diphosphate + 4-Methyl-5-(2-phosphooxyethyl)thiazole => Thiamin monophosphate. 4-Amino-5-hydroxymethyl-2-methylpyrimidine diphosphate + 4-Methyl-5-(2-phosphooxyethyl)thiazole <=> Diphosphate + Thiamin monophosphate (R03223, EC 2.5.1.3). Catalysed by thiamine-phosphate pyrophosphorylase: thiE.

[Further reactions]
Thiamin monophosphate => Thiamine. Thiamin monophosphate + H2O <=> Thiamine + Orthophosphate (R02135, EC 3.1.3.100). Catalysed by ribosome biogenesis GTPase / thiamine phosphate phosphatase: NLA_20010.
Thiamin diphosphate => Thiamin monophosphate. Thiamin diphosphate + H2O <=> Thiamin monophosphate + Orthophosphate (R00615, EC 3.6.1.-). Catalysed by ribosome biogenesis GTPase / thiamine phosphate phosphatase: NLA_20010.
Thiamin diphosphate => Thiamin triphosphate. Thiamin diphosphate + ADP <=> Thiamin triphosphate + AMP (R11319, EC 2.7.4.3). Catalysed by adenylate kinase: adk (NLA_14140).
D-Glyceraldehyde 3-phosphate + Pyruvate => 1-Deoxy-D-xylulose 5-phosphate. Pyruvate + D-Glyceraldehyde 3-phosphate <=> 1-Deoxy-D-xylulose 5-phosphate + CO2 (R05636, EC 2.2.1.7). Catalysed by 1-deoxy-D-xylulose-5-phosphate synthase: dxs (NLA_18120).
[Enzyme]-cysteine + L-Cysteine => [Enzyme]-S-sulfanylcysteine. [Enzyme]-cysteine + L-Cysteine <=> [Enzyme]-S-sulfanylcysteine + L-Alanine (R07460, EC 2.8.1.7). Catalysed by cysteine desulfurase: NLA_12250.
